Pathway: Toluene degradation - Citrobacter telavivensis
KEGG pathway ctel00623
Organism: Citrobacter telavivensis (Prokaryotes > Bacteria > Enterobacteria > Citrobacter)
Projected from a reference pathway through KEGG orthologs, so not all of it need apply to this organism.
Class: Metabolism > Xenobiotics biodegradation and metabolism

## Reactions
* 4-Methylcatechol => 3-Methyl-cis,cis-hexadienedioate. 4-Methylcatechol + Oxygen <=> 3-Methyl-cis,cis-hexadienedioate (R05299, EC 1.13.11.1). Catalysed by catechol 1,2-dioxygenase: catA (GBC03_17295).
* 3-Methyl-cis,cis-hexadienedioate => 4-Methylmuconolactone. 4-Methylmuconolactone <=> 3-Methyl-cis,cis-hexadienedioate (R05300, EC 5.5.1.1). Catalysed by muconate cycloisomerase: GBC03_17285.
* 3-Methyl-cis,cis-hexadienedioate <=> 3-Methylmuconolactone (R09229, EC 5.5.1.1). Catalysed by muconate cycloisomerase: GBC03_17285.
* 3-Chloro-2-methyldienelactone => 3-Chloro-2-methylmaleylacetate. 3-Chloro-2-methyldienelactone + H2O <=> 3-Chloro-2-methylmaleylacetate (R09220, EC 3.1.1.45). Catalysed by carboxymethylenebutenolidase: GBC03_04985, GBC03_26915.
* 2-Chloro-5-methyl-cis-dienelactone => 2-Chloro-5-methylmaleylacetate. 2-Chloro-5-methyl-cis-dienelactone + H2O <=> 2-Chloro-5-methylmaleylacetate (R09222, EC 3.1.1.45). Catalysed by carboxymethylenebutenolidase: GBC03_04985, GBC03_26915.
